Path2Models BMID000000141350: Cyanoamino acid metabolism
Organism: Serratia sp. AS12
10 reactions and 16 genes.
The model assigns no subsystems; reactions are grouped by the KEGG pathway of their KEGG reaction, so a group may be only a fragment of its pathway. Arrows are two-way because the pipeline did not curate directions.

- (6R)-5,10-methylenetetrahydrofolate + H2O + glycine ⇌ L-serine + (6S)-5,6,7,8-tetrahydrofolate in the intracellular. 5,10-Methylenetetrahydrofolate:glycine hydroxymethyltransferase (EC 2.1.2.1), encoded by SerAS12_3840 or SerAS12_4124 or MetaCyc_GH4I_3922_MONOMER. KEGG R00945.
- H2O + gamma-Glutamyl-beta-cyanoalanine ⇌ H(+) + 3-cyano-L-alaninate + L-glutamate in the intracellular. (5-Glutamyl)-peptide:amino-acid 5-glutamyltransferase (EC 2.3.2.2), encoded by SerAS12_0853 or SerAS12_0975. KEGG R03970.
- H2O + gamma-glutamyl-beta-aminopropiononitrile ⇌ β-aminopropionitrile + L-glutamate in the intracellular. gamma-Glutamyl-beta-aminopropiononitrile amidohydrolase (EC 2.3.2.2), encoded by SerAS12_0853 or SerAS12_0975. KEGG R03971.
- H2O + linamarin ⇌ beta-D-glucose + 2-hydroxy-2-methylpropanenitrile in the intracellular. RXN-5341.c (EC 3.2.1.21), encoded by SerAS12_1343 or MetaCyc_GH4I_1396_MONOMER. KEGG R10040.
- beta-D-glucose + (2R)-2-hydroxy-2-methylbutanenitrile ⇌ lotaustralin + H2O in the intracellular. RXN-9674.c (EC 3.2.1.21), encoded by SerAS12_1343 or MetaCyc_GH4I_1396_MONOMER. KEGG R10039.
- H2O + dhurrin ⇌ beta-D-glucose + (S)-4-hydroxymandelonitrile in the intracellular. RXN-9588.c (EC 3.2.1.-, 3.2.1.21), encoded by SerAS12_1343. KEGG R10035.
- H2O + (R)-amygdalin ⇌ (R)-prunasin + D-glucopyranose in the intracellular. amygdalin beta-glucosidase (EC 3.2.1.117, 3.2.1.21), encoded by SerAS12_1343. KEGG R02985.
- H2O + (R)-prunasin ⇌ mandelonitrile + D-glucopyranose in the intracellular. (R)-Prunasin beta-D-glucohydrolase (EC 3.2.1.118, 3.2.1.21), encoded by SerAS12_1343. KEGG R02558.
- H(+) + diphosphate(3-) + AMP + L-asparagine zwitterion ⇌ NH4(+) + ATP + L-aspartate(1-) in the intracellular. L-aspartate:ammonia ligase (AMP-forming) (EC 6.3.1.1, 6.3.5.4), encoded by SerAS12_4992 or SerAS12_1194 or SerAS12_1676 or SerAS12_2462 or SerAS12_2755 or MetaCyc_GH4I_1242_MONOMER or MetaCyc_GH4I_5106_MONOMER. KEGG R00483.
- NH4(+) + L-aspartate(1-) ⇌ L-asparagine zwitterion + H2O in the intracellular. L-Asparagine amidohydrolase (EC 3.5.1.1, 3.5.1.38, 3.5.5.4), encoded by SerAS12_1676 or SerAS12_2462 or SerAS12_2755 or SerAS12_1194 or SerAS12_4992 or MetaCyc_GH4I_1729_MONOMER or MetaCyc_GH4I_2527_MONOMER. KEGG R00485.

Genes: SerAS12_4992, SerAS12_1194, SerAS12_1676, SerAS12_2462, SerAS12_2755, MetaCyc_GH4I_1242_MONOMER, MetaCyc_GH4I_5106_MONOMER, MetaCyc_GH4I_1729_MONOMER, MetaCyc_GH4I_2527_MONOMER, SerAS12_3840, SerAS12_4124, MetaCyc_GH4I_3922_MONOMER, SerAS12_0853, SerAS12_0975, SerAS12_1343, MetaCyc_GH4I_1396_MONOMER